Type X secretion system in Porphyromonas gingivalis W83

Genome GCF_000007585.1 (Bacteroidota); 1 of 6 orthologous groups present.

- ZliS, Type X secretion system component, combines lysozyme-like N-acetylmuramidase GH108 and peptidoglycan hydrolase domains (COG3926): PG_RS01320 (WP_005874170.1, 192 aa)
Not found in this genome: ChiW (COG6077), ChiX (COG6078), ChiY (COG6079), ChiZ (COG6080), LydA (COG6081)
